Nmnat2
Organism: Rattus norvegicus (translated from human by orthology)
Identifier: F1LPZ7

Regulation collected from pathway and interaction resources:
A0A0G2JSI8 regulates transcription of Nmnat2 [HTRIdb; PMID 20610535]
Creb1 (Cyclic AMP-responsive element-binding protein 1) induces transcription of Nmnat2 [Pavlidis2021, TRRUST, DoRothEA confidence D; PMID 22027994]
Trim28 (Transcription intermediary factor 1-beta) regulates transcription of Nmnat2 [PAZAR; PMID 17542650]